Organism: Oryza alta
Source: MapMan bin assignment (PLAZA 5.0)

Alpha subcomplex (19):
GWHGAZTO021431 GWHGAZTO035972 GWHGAZTO073892 GWHGAZTO057548 GWHGAZTO035422 GWHGAZTO092780 GWHGAZTO045277 GWHGAZTO023540 GWHGAZTO000908 GWHGAZTO022551 GWHGAZTO059637 GWHGAZTO084338 GWHGAZTO028581 GWHGAZTO073046 GWHGAZTO010003 GWHGAZTO078538 GWHGAZTO004627 GWHGAZTO001964 GWHGAZTO023701

Carbonic anhydrase component (6):
GWHGAZTO013872 GWHGAZTO040059 GWHGAZTO045302 GWHGAZTO054514 GWHGAZTO065781 GWHGAZTO092807

Component CAL (2):
GWHGAZTO018616 GWHGAZTO070203

Beta subcomplex (18):
GWHGAZTO004888, GWHGAZTO009701, GWHGAZTO009969, GWHGAZTO019086, GWHGAZTO021946, GWHGAZTO048604, GWHGAZTO049232, GWHGAZTO057223, GWHGAZTO057401, GWHGAZTO061988, GWHGAZTO061989, GWHGAZTO062208, GWHGAZTO073311, GWHGAZTO073373, GWHGAZTO089243, GWHGAZTO095200, GWHGAZTO095863, GWHGAZTO098462

Component NduFS4 (2):
GWHGAZTO044783 GWHGAZTO092301

Component NduFS5 (2):
GWHGAZTO049738, GWHGAZTO096314

Component NduFS6 (2):
GWHGAZTO046814, GWHGAZTO093652

Component NDUFC1 (2):
GWHGAZTO052734, GWHGAZTO099128

Component NDUFC2 (2):
GWHGAZTO043969 GWHGAZTO091513

Component P1 (2):
GWHGAZTO076012, GWHGAZTO026037

Component P2 (4):
GWHGAZTO049766, GWHGAZTO052815, GWHGAZTO070457, GWHGAZTO096338

MapMan bin: Cellular respiration > oxidative phosphorylation > NADH dehydrogenase complex > non-core modules
Identifier: 2.4.1.4
Parent bin: Cellular respiration > oxidative phosphorylation > NADH dehydrogenase complex
Child terms with annotated genes: Cellular respiration > oxidative phosphorylation > NADH dehydrogenase complex > non-core modules > alpha subcomplex (19); Cellular respiration > oxidative phosphorylation > NADH dehydrogenase complex > non-core modules > carbonic anhydrase component (gamma-CA) (6); Cellular respiration > oxidative phosphorylation > NADH dehydrogenase complex > non-core modules > component CAL (2); Cellular respiration > oxidative phosphorylation > NADH dehydrogenase complex > non-core modules > beta subcomplex (18); Cellular respiration > oxidative phosphorylation > NADH dehydrogenase complex > non-core modules > component NduFS4 (2); Cellular respiration > oxidative phosphorylation > NADH dehydrogenase complex > non-core modules > component NduFS5 (2); Cellular respiration > oxidative phosphorylation > NADH dehydrogenase complex > non-core modules > component NduFS6 (2); Cellular respiration > oxidative phosphorylation > NADH dehydrogenase complex > non-core modules > component NDUFC1 (2); Cellular respiration > oxidative phosphorylation > NADH dehydrogenase complex > non-core modules > component NDUFC2 (2); Cellular respiration > oxidative phosphorylation > NADH dehydrogenase complex > non-core modules > component P1 (2); Cellular respiration > oxidative phosphorylation > NADH dehydrogenase complex > non-core modules > component P2 (4)
